Dimethylallyl diphosphate biosynthesis in Novosphingobium fluoreni

Class: Isoprenoid biosynthesis. Proteins placed by automatic annotation (unreviewed entries).

Sub-pathway: dimethylallyl diphosphate from (2E)-4-hydroxy-3-methylbutenyl diphosphate
Step 1 of 1: 4-hydroxy-3-methylbut-2-enyl diphosphate reductase (EC 1.17.7.4). Genes: ispH (GGR39_001747, A0A7W6FZF0)
  isopentenyl diphosphate + 2 oxidized [2Fe-2S]-[ferredoxin] + H2O = (2E)-4-hydroxy-3-methylbut-2-enyl diphosphate + 2 reduced [2Fe-2S]-[ferredoxin] + 2 H(+) [RHEA:24488]
  dimethylallyl diphosphate + 2 oxidized [2Fe-2S]-[ferredoxin] + H2O = (2E)-4-hydroxy-3-methylbut-2-enyl diphosphate + 2 reduced [2Fe-2S]-[ferredoxin] + 2 H(+) [RHEA:24825]
